Molybdopterin biosynthesis in Sphingomonas sanxanigenens DSM 19645 = NX02

Class: Cofactor biosynthesis. Proteins placed by automatic annotation (unreviewed entries).

Member: molybdopterin synthase (EC 2.8.1.12). Genes: NX02_10465 (W0ADP9)
  2 [molybdopterin-synthase sulfur-carrier protein]-C-terminal-Gly-aminoethanethioate + cyclic pyranopterin phosphate + H2O = molybdopterin + 2 [molybdopterin-synthase sulfur-carrier protein]-C-terminal Gly-Gly + 2 H(+) [RHEA:26333]
Member: molybdopterin molybdotransferase (EC 2.10.1.1). Genes: NX02_27075 (W0AIS3)
  adenylyl-molybdopterin + molybdate = Mo-molybdopterin + AMP + H(+) [RHEA:35047]
Member: GTP 3',8-cyclase (EC 4.1.99.22). Genes: moaA (NX02_10130, W0ABP6)
  GTP + AH2 + S-adenosyl-L-methionine = (8S)-3',8-cyclo-7,8-dihydroguanosine 5'-triphosphate + 5'-deoxyadenosine + L-methionine + A + H(+) [RHEA:49576]
Member: cyclic pyranopterin monophosphate synthase (EC 4.6.1.17). Genes: moaC (NX02_27080, W0AKD8)
  (8S)-3',8-cyclo-7,8-dihydroguanosine 5'-triphosphate = cyclic pyranopterin phosphate + diphosphate [RHEA:49580]
Other members. Genes: NX02_11135 (W0A7M3)
